UMP biosynthesis via de novo pathway in Thermaerobacillus caldiproteolyticus

Class: Pyrimidine metabolism. Proteins placed by automatic annotation (unreviewed entries).

Sub-pathway: (S)-dihydroorotate from bicarbonate
Step 1 of 3: carbamoyl-phosphate synthase (glutamine-hydrolyzing) (EC 6.3.5.5); glutaminase (EC 3.5.1.2). Genes: carA (HNR31_000828, A0A7W0BXI8), carA (HNR31_001682, A0A7W0BXU2)
  hydrogencarbonate + L-glutamine + 2 ATP + H2O = carbamoyl phosphate + L-glutamate + 2 ADP + phosphate + 2 H(+) [RHEA:18633]
  L-glutamine + H2O = L-glutamate + NH4(+) [RHEA:15889]
Step 1 of 3: carbamoyl-phosphate synthase (glutamine-hydrolyzing) (EC 6.3.5.5); carbamoyl-phosphate synthase (ammonia) (EC 6.3.4.16). Genes: carB (HNR31_000827, A0A7V9Z4V6), carB (HNR31_001683, A0A7V9Z6E5)
  hydrogencarbonate + L-glutamine + 2 ATP + H2O = carbamoyl phosphate + L-glutamate + 2 ADP + phosphate + 2 H(+) [RHEA:18633]
  hydrogencarbonate + NH4(+) + 2 ATP = carbamoyl phosphate + 2 ADP + phosphate + 2 H(+) [RHEA:18029]
Step 2 of 3: aspartate carbamoyltransferase (EC 2.1.3.2). Genes: pyrB (HNR31_000830, A0A7W0BXY7)
  carbamoyl phosphate + L-aspartate = N-carbamoyl-L-aspartate + phosphate + H(+) [RHEA:20013]
Step 3 of 3: dihydroorotase (EC 3.5.2.3). Genes: pyrC (HNR31_000829, A0A7W0BZF3)
  (S)-dihydroorotate + H2O = N-carbamoyl-L-aspartate + H(+) [RHEA:24296]

Sub-pathway: orotate from (S)-dihydroorotate (NAD(+) route)
Step 1 of 1: dihydroorotate dehydrogenase (NAD(+)) (EC 1.3.1.14). Genes: pyrD (HNR31_000825, A0A7V9Z4U5)
  (S)-dihydroorotate + NAD(+) = orotate + NADH + H(+) [RHEA:13513]
  (S)-dihydroorotate + A = orotate + AH2 [RHEA:18073]

Sub-pathway: UMP from orotate
Step 1 of 2: orotate phosphoribosyltransferase (EC 2.4.2.10). Genes: pyrE (HNR31_000823, A0A7V9Z4S5)
  orotidine 5'-phosphate + diphosphate = orotate + 5-phospho-alpha-D-ribose 1-diphosphate [RHEA:10380]
Step 2 of 2: orotidine-5'-phosphate decarboxylase (EC 4.1.1.23). Genes: pyrF (HNR31_000824, A0A7V9Z4T7)
  orotidine 5'-phosphate + H(+) = UMP + CO2 [RHEA:11596]

Not placed at a step:
Other members. Genes: pyrK (HNR31_000826, A0A7W0BX06)
